Mismatch repair - Legionella pneumophila Corby
KEGG pathway lpc03430
Organism: Legionella pneumophila Corby (Prokaryotes > Bacteria > other Gammaproteobacteria > Legionella)
Projected from a reference pathway through KEGG orthologs, so not all of it need apply to this organism.
Class: Genetic Information Processing > Replication and repair

[Genes]
- mutS (LPC_1249): DNA mismatch repair protein MutS [K03555]
- mutL (LPC_0438): DNA mismatch repair protein MutL [K03572]
- mutH (LPC_0894): DNA mismatch repair protein MutH [K03573]
- uvrD (LPC_1287): DNA dependent ATPase I and helicase II [K03657; EC 5.6.2.4]
- xseA (LPC_2470): exonuclease VII, large subunit [K03601; EC 3.1.11.6]
- xseB (LPC_1796): exodeoxyribonuclease VII small subunit [K03602; EC 3.1.11.6]
- recJ (LPC_0876): single stranded DNA specific exonuclease RecJ [K07462; EC 3.1.-.-]
- LPC_2310: single strand DNA binding protein [K03111]
- ssb (LPC_2988): Single-strand binding protein (SSB) (Helix-destabilizing protein) [K03111]
- dnaE (LPC_2325): DNA polymerase III, alpha subunit [K02337; EC 2.7.7.7]
- dnaN (LPC_0002): DNA polymerase III beta chain [K02338; EC 2.7.7.7]
- dnaZX (LPC_3037): DNA polymerase III subunits gamma and tau [K02343; EC 2.7.7.7]
- holA (LPC_0762): DNA polymerase III, delta subunit [K02340; EC 2.7.7.7]
- holB (LPC_0816): DNA polymerase III, delta prime subunit [K02341; EC 2.7.7.7]
- dnaQ (LPC_0800): DNA polymerase III, epsilon subunit [K02342; EC 2.7.7.7]
- holC (LPC_0509): DNA polymerase III, chi subunit [K02339; EC 2.7.7.7]
- lig (LPC_2329): DNA ligase [K01972; EC 6.5.1.2]
- dam (LPC_2640): DNA adenine methylase [K06223; EC 2.1.1.72]
